Organism: Pantoea cypripedii. Proteins placed by automatic annotation (unreviewed entries).

Sub-pathway: D-glucose from alpha,alpha-trehalose
Step 1 of 1: alpha,alpha-trehalase (EC 3.2.1.28). Genes: treF (HA50_16340, A0A1X1EYH2)
  alpha,alpha-trehalose + H2O = alpha-D-glucose + beta-D-glucose [RHEA:32675]

Pathway: trehalose degradation (glycan degradation) in Pantoea cypripedii.
